PanModel (Yeast-Species-GEMs, pan): Phosphonate and phosphinate metabolism
Organism: Saccharomyces cerevisiae S288C
18 reactions and 3 genes.

1. choline phosphate cytididyltransferase, EC 2.7.7.15
   choline phosphate + CTP + H+ → CDP-choline + diphosphate  (cytoplasm)
   Genes: PCT1 [YGR202C]

2. phosphoethanolamine cytidyltransferase, EC 2.7.7.14
   CTP + H+ + O-phosphoethanolamine → CDP-ethanolamine + diphosphate  (cytoplasm)
   Genes: ECT1 [YGR007W]

3. ethanolaminephosphotransferase (1-16:0, 2-16:1), ER membrane, EC 2.7.8.1, 2.7.8.2
   diglyceride (1-16:0, 2-16:1) + CDP-ethanolamine → H+ + CMP + phosphatidylethanolamine (1-16:0, 2-16:1)  (endoplasmic reticulum membrane)
   Genes: CPT1 [YNL130C]

4. ethanolaminephosphotransferase (1-16:1, 2-16:1), ER membrane, EC 2.7.8.1, 2.7.8.2
   diglyceride (1-16:1, 2-16:1) + CDP-ethanolamine → H+ + CMP + phosphatidylethanolamine (1-16:1, 2-16:1)  (endoplasmic reticulum membrane)
   Genes: CPT1 [YNL130C]

5. ethanolaminephosphotransferase (1-18:0, 2-16:1), ER membrane, EC 2.7.8.1, 2.7.8.2
   diglyceride (1-18:0, 2-16:1) + CDP-ethanolamine → H+ + CMP + phosphatidylethanolamine (1-18:0, 2-16:1)  (endoplasmic reticulum membrane)
   Genes: CPT1 [YNL130C]

6. ethanolaminephosphotransferase (1-18:1, 2-16:1), ER membrane, EC 2.7.8.1, 2.7.8.2
   diglyceride (1-18:1, 2-16:1) + CDP-ethanolamine → H+ + CMP + phosphatidylethanolamine (1-18:1, 2-16:1)  (endoplasmic reticulum membrane)
   Genes: CPT1 [YNL130C]

7. ethanolaminephosphotransferase (1-16:0, 2-18:1), ER membrane, EC 2.7.8.1, 2.7.8.2
   diglyceride (1-16:0, 2-18:1) + CDP-ethanolamine → H+ + CMP + phosphatidylethanolamine (1-16:0, 2-18:1)  (endoplasmic reticulum membrane)
   Genes: CPT1 [YNL130C]

8. ethanolaminephosphotransferase (1-16:1, 2-18:1), ER membrane, EC 2.7.8.1, 2.7.8.2
   diglyceride (1-16:1, 2-18:1) + CDP-ethanolamine → H+ + CMP + phosphatidylethanolamine (1-16:1, 2-18:1)  (endoplasmic reticulum membrane)
   Genes: CPT1 [YNL130C]

9. ethanolaminephosphotransferase (1-18:0, 2-18:1), ER membrane, EC 2.7.8.1, 2.7.8.2
   diglyceride (1-18:0, 2-18:1) + CDP-ethanolamine → H+ + CMP + phosphatidylethanolamine (1-18:0, 2-18:1)  (endoplasmic reticulum membrane)
   Genes: CPT1 [YNL130C]

10. ethanolaminephosphotransferase (1-18:1, 2-18:1), ER membrane, EC 2.7.8.1, 2.7.8.2
   diglyceride (1-18:1, 2-18:1) + CDP-ethanolamine → H+ + CMP + phosphatidylethanolamine (1-18:1, 2-18:1)  (endoplasmic reticulum membrane)
   Genes: CPT1 [YNL130C]

11. cholinephosphotransferase (1-16:0, 2-16:1), ER membrane, EC 2.7.8.1, 2.7.8.2
   diglyceride (1-16:0, 2-16:1) + CDP-choline → H+ + CMP + phosphatidylcholine (1-16:0, 2-16:1)  (endoplasmic reticulum membrane)
   Genes: CPT1 [YNL130C]

12. cholinephosphotransferase (1-16:1, 2-16:1), ER membrane, EC 2.7.8.1, 2.7.8.2
   diglyceride (1-16:1, 2-16:1) + CDP-choline → H+ + CMP + phosphatidylcholine (1-16:1, 2-16:1)  (endoplasmic reticulum membrane)
   Genes: CPT1 [YNL130C]

13. cholinephosphotransferase (1-18:0, 2-16:1), ER membrane, EC 2.7.8.1, 2.7.8.2
   diglyceride (1-18:0, 2-16:1) + CDP-choline → H+ + CMP + phosphatidylcholine (1-18:0, 2-16:1)  (endoplasmic reticulum membrane)
   Genes: CPT1 [YNL130C]

14. cholinephosphotransferase (1-18:1, 2-16:1), ER membrane, EC 2.7.8.1, 2.7.8.2
   diglyceride (1-18:1, 2-16:1) + CDP-choline → H+ + CMP + phosphatidylcholine (1-18:1, 2-16:1)  (endoplasmic reticulum membrane)
   Genes: CPT1 [YNL130C]

15. cholinephosphotransferase (1-16:0, 2-18:1), ER membrane, EC 2.7.8.1, 2.7.8.2
   diglyceride (1-16:0, 2-18:1) + CDP-choline → H+ + CMP + phosphatidylcholine (1-16:0, 2-18:1)  (endoplasmic reticulum membrane)
   Genes: CPT1 [YNL130C]

16. cholinephosphotransferase (1-16:1, 2-18:1), ER membrane, EC 2.7.8.1, 2.7.8.2
   diglyceride (1-16:1, 2-18:1) + CDP-choline → H+ + CMP + phosphatidylcholine (1-16:1, 2-18:1)  (endoplasmic reticulum membrane)
   Genes: CPT1 [YNL130C]

17. cholinephosphotransferase (1-18:0, 2-18:1), ER membrane, EC 2.7.8.1, 2.7.8.2
   diglyceride (1-18:0, 2-18:1) + CDP-choline → H+ + CMP + phosphatidylcholine (1-18:0, 2-18:1)  (endoplasmic reticulum membrane)
   Genes: CPT1 [YNL130C]

18. cholinephosphotransferase (1-18:1, 2-18:1), ER membrane, EC 2.7.8.1, 2.7.8.2
   diglyceride (1-18:1, 2-18:1) + CDP-choline → H+ + CMP + phosphatidylcholine (1-18:1, 2-18:1)  (endoplasmic reticulum membrane)
   Genes: CPT1 [YNL130C]

Genes: PCT1, ECT1, CPT1